# Peptidoglycan biosynthesis - Prevotella communis
KEGG pathway pcou00550
Organism: Prevotella communis (Prokaryotes > Bacteria > Bacteroidota > Prevotella)
The steps and any description are KEGG's general ones. This genome's genes are matched to them by orthology.
Class: Metabolism > Glycan biosynthesis and metabolism

Peptidoglycan is a macromolecule made of long aminosugar strands cross-linked by short peptides. It forms the cell wall in bacteria surrounding the cytoplasmic membrane. The glycan strands are typically comprised of repeating N-acetylglucosamine (GlcNAc) and N-acetylmuramic acid (MurNAc) disaccharides. Each MurNAc is linked to a peptide of three to five amino acid residues. Disaccharide subunits are first assembled on the cytoplasmic side of the bacterial membrane on a polyisoprenoid anchor (lipid I and II). Polymerization of disaccharide subunits by transglycosylases and cross-linking of glycan strands by transpeptidases occur on the other side of the membrane. Bacterial cell wall biosynthesis inhibitors form a major class of antibiotics.

## Reactions
  UDP-N-acetyl-alpha-D-glucosamine => UDP-N-acetyl-3-(1-carboxyvinyl)-D-glucosamine. Phosphoenolpyruvate + UDP-N-acetyl-alpha-D-glucosamine <=> UDP-N-acetyl-3-(1-carboxyvinyl)-D-glucosamine + Orthophosphate (R00660, EC 2.5.1.7). Catalysed by UDP-N-acetylglucosamine 1-carboxyvinyltransferase: murA (L6468_13140).
  UDP-N-acetyl-3-(1-carboxyvinyl)-D-glucosamine => UDP-N-acetylmuramate. UDP-N-acetylmuramate + NAD+ <=> UDP-N-acetyl-3-(1-carboxyvinyl)-D-glucosamine + NADH + H+ (R03191, EC 1.3.1.98). Catalysed by UDP-N-acetylmuramate dehydrogenase: murB (L6468_07570).
  UDP-N-acetylmuramate => UDP-N-acetylmuramoyl-L-alanine. ATP + UDP-N-acetylmuramate + L-Alanine <=> ADP + Orthophosphate + UDP-N-acetylmuramoyl-L-alanine (R03193, EC 6.3.2.8). Catalysed by UDP-N-acetylmuramate--alanine ligase: murC (L6468_01525).
  UDP-N-acetylmuramoyl-L-alanine => UDP-N-acetylmuramoyl-L-alanyl-D-glutamate. ATP + UDP-N-acetylmuramoyl-L-alanine + D-Glutamate <=> ADP + Orthophosphate + UDP-N-acetylmuramoyl-L-alanyl-D-glutamate (R02783, EC 6.3.2.9). Catalysed by UDP-N-acetylmuramoylalanine--D-glutamate ligase: murD (L6468_01510).
  UDP-N-acetylmuramoyl-L-alanyl-gamma-D-glutamyl-L-lysine + D-Alanyl-D-alanine => UDPMurNAc(oyl-L-Ala-D-gamma-Glu-L-Lys-D-Ala-D-Ala). ATP + UDP-N-acetylmuramoyl-L-alanyl-gamma-D-glutamyl-L-lysine + D-Alanyl-D-alanine <=> ADP + Orthophosphate + UDPMurNAc(oyl-L-Ala-D-gamma-Glu-L-Lys-D-Ala-D-Ala) (R04573, EC 6.3.2.10). Catalysed by Alr-MurF fusion protein: L6468_11920; UDP-N-acetylmuramoyl-tripeptide--D-alanyl-D-alanine ligase: murF (L6468_01625).
  UDPMurNAc(oyl-L-Ala-D-gamma-Glu-L-Lys-D-Ala-D-Ala) + di-trans,poly-cis-Undecaprenyl phosphate => MurAc(oyl-L-Ala-D-gamma-Glu-L-Lys-D-Ala-D-Ala)-diphospho-undecaprenol. UDPMurNAc(oyl-L-Ala-D-gamma-Glu-L-Lys-D-Ala-D-Ala) + di-trans,poly-cis-Undecaprenyl phosphate <=> UMP + MurAc(oyl-L-Ala-D-gamma-Glu-L-Lys-D-Ala-D-Ala)-diphospho-undecaprenol (R05629, EC 2.7.8.13). Catalysed by phospho-N-acetylmuramoyl-pentapeptide-transferase: L6468_01505.
  MurAc(oyl-L-Ala-D-gamma-Glu-L-Lys-D-Ala-D-Ala)-diphospho-undecaprenol => Undecaprenyl-diphospho-N-acetylmuramoyl-(N-acetylglucosamine)-L-alanyl-gamma-D-glutamyl-L-lysyl-D-alanyl-D-alanine. MurAc(oyl-L-Ala-D-gamma-Glu-L-Lys-D-Ala-D-Ala)-diphospho-undecaprenol + UDP-N-acetyl-alpha-D-glucosamine <=> Undecaprenyl-diphospho-N-acetylmuramoyl-(N-acetylglucosamine)-L-alanyl-gamma-D-glutamyl-L-lysyl-D-alanyl-D-alanine + UDP (R05662, EC 2.4.1.227). Catalysed by UDP-N-acetylglucosamine--N-acetylmuramyl-(pentapeptide) pyrophosphoryl-undecaprenol N-acetylglucosamine transferase: murG (L6468_01520).
  UDP-N-acetylmuramoyl-L-alanyl-D-glutamate => UDP-N-acetylmuramoyl-L-alanyl-gamma-D-glutamyl-meso-2,6-diaminopimelate. ATP + UDP-N-acetylmuramoyl-L-alanyl-D-glutamate + meso-2,6-Diaminoheptanedioate <=> ADP + Orthophosphate + UDP-N-acetylmuramoyl-L-alanyl-gamma-D-glutamyl-meso-2,6-diaminopimelate (R02788, EC 6.3.2.13). Catalysed by UDP-N-acetylmuramoyl-L-alanyl-D-glutamate--2,6-diaminopimelate ligase: L6468_01500.
  UDP-N-acetylmuramoyl-L-alanyl-gamma-D-glutamyl-meso-2,6-diaminopimelate + D-Alanyl-D-alanine => UDP-N-acetylmuramoyl-L-alanyl-D-glutamyl-6-carboxy-L-lysyl-D-alanyl-D-alanine. ATP + UDP-N-acetylmuramoyl-L-alanyl-gamma-D-glutamyl-meso-2,6-diaminopimelate + D-Alanyl-D-alanine <=> ADP + Orthophosphate + UDP-N-acetylmuramoyl-L-alanyl-D-glutamyl-6-carboxy-L-lysyl-D-alanyl-D-alanine (R04617, EC 6.3.2.10). Catalysed by Alr-MurF fusion protein: L6468_11920; UDP-N-acetylmuramoyl-tripeptide--D-alanyl-D-alanine ligase: murF.
  UDP-N-acetylmuramoyl-L-alanyl-D-glutamyl-6-carboxy-L-lysyl-D-alanyl-D-alanine + di-trans,poly-cis-Undecaprenyl phosphate => Undecaprenyl-diphospho-N-acetylmuramoyl-L-alanyl-D-glutamyl-meso-2,6-diaminopimeloyl-D-alanyl-D-alanine. UDP-N-acetylmuramoyl-L-alanyl-D-glutamyl-6-carboxy-L-lysyl-D-alanyl-D-alanine + di-trans,poly-cis-Undecaprenyl phosphate <=> UMP + Undecaprenyl-diphospho-N-acetylmuramoyl-L-alanyl-D-glutamyl-meso-2,6-diaminopimeloyl-D-alanyl-D-alanine (R05630, EC 2.7.8.13). Catalysed by phospho-N-acetylmuramoyl-pentapeptide-transferase: L6468_01505.
  Undecaprenyl-diphospho-N-acetylmuramoyl-L-alanyl-D-glutamyl-meso-2,6-diaminopimeloyl-D-alanyl-D-alanine => Undecaprenyl-diphospho-N-acetylmuramoyl-(N-acetylglucosamine)-L-alanyl-D-glutamyl-meso-2,6-diaminopimeloyl-D-alanyl-D-alanine. Undecaprenyl-diphospho-N-acetylmuramoyl-L-alanyl-D-glutamyl-meso-2,6-diaminopimeloyl-D-alanyl-D-alanine + UDP-N-acetyl-alpha-D-glucosamine <=> Undecaprenyl-diphospho-N-acetylmuramoyl-(N-acetylglucosamine)-L-alanyl-D-glutamyl-meso-2,6-diaminopimeloyl-D-alanyl-D-alanine + UDP (R05032, EC 2.4.1.227). Catalysed by UDP-N-acetylglucosamine--N-acetylmuramyl-(pentapeptide) pyrophosphoryl-undecaprenol N-acetylglucosamine transferase: murG.
  UDP-N-acetyl-3-(1-carboxyvinyl)-D-glucosamine => UDP-N-acetylmuramate. UDP-N-acetylmuramate + NADP+ <=> UDP-N-acetyl-3-(1-carboxyvinyl)-D-glucosamine + NADPH + H+ (R03192, EC 1.3.1.98). Catalysed by UDP-N-acetylmuramate dehydrogenase: murB.
  D-Alanine <=> D-Alanyl-D-alanine. ATP + 2 D-Alanine <=> ADP + Orthophosphate + D-Alanyl-D-alanine (R01150, EC 6.3.2.4). Catalysed by D-alanine-D-alanine ligase: L6468_01695.
  trans,trans-Farnesyl diphosphate => di-trans,poly-cis-Undecaprenyl diphosphate. trans,trans-Farnesyl diphosphate + 8 Isopentenyl diphosphate <=> di-trans,poly-cis-Undecaprenyl diphosphate + 8 Diphosphate (R06447, EC 2.5.1.31). Catalysed by undecaprenyl diphosphate synthase: L6468_14410.
  di-trans,poly-cis-Undecaprenyl diphosphate => di-trans,poly-cis-Undecaprenyl phosphate. di-trans,poly-cis-Undecaprenyl diphosphate + H2O <=> di-trans,poly-cis-Undecaprenyl phosphate + Orthophosphate (R05627, EC 3.6.1.27). Catalysed by undecaprenyl-diphosphatase: L6468_11710; undecaprenyl-diphosphatase: L6468_06935.

## Other genes on the map
  mtgA (L6468_08160): monofunctional biosynthetic peptidoglycan transglycosylase [K03814; EC 2.4.99.28]
  L6468_09640: penicillin-binding protein [K05366; EC 2.4.99.28, 3.4.16.4]
  L6468_09785: transglycosylase domain-containing protein [K05366; EC 2.4.99.28, 3.4.16.4]
  mrdA (L6468_11745): penicillin-binding protein 2 [K05515; EC 3.4.16.4]
  L6468_01495: PASTA domain-containing protein [K03587; EC 3.4.16.4]
  L6468_10890: penicillin-binding protein [K03587; EC 3.4.16.4]
  dacB (L6468_04225): D-alanyl-D-alanine carboxypeptidase/D-alanyl-D-alanine-endopeptidase [K07259; EC 3.4.16.4, 3.4.21.-]
